Organism: Candidatus Cryosericum septentrionale. Proteins placed by automatic annotation (unreviewed entries).

Member: galactokinase (EC 2.7.1.6). Genes: galK (SMC1_09155, A0A398DLX3)
  alpha-D-galactose + ATP = alpha-D-galactose 1-phosphate + ADP + H(+) [RHEA:13553]
Member: UDP-glucose--hexose-1-phosphate uridylyltransferase (EC 2.7.7.12). Genes: galT (SMC1_09150, A0A398DPK7)
  alpha-D-galactose 1-phosphate + UDP-alpha-D-glucose = alpha-D-glucose 1-phosphate + UDP-alpha-D-galactose [RHEA:13989]
Member: UDP-glucose 4-epimerase (EC 5.1.3.2). Genes: galE (SMC1_10175, A0A398DU09)
  UDP-alpha-D-glucose = UDP-alpha-D-galactose [RHEA:22168]
Other members. Genes: galT (SMC1_09190, A0A398DVK1)

Pathway: galactose metabolism (carbohydrate metabolism) in Candidatus Cryosericum septentrionale.
